# Sulfur relay system - Uncinocarpus reesii
KEGG pathway ure04122
Organism: Uncinocarpus reesii (Eukaryotes > Fungi > Ascomycetes > Eurotiomycetes)
The steps and any description are KEGG's general ones. This genome's genes are matched to them by orthology.
Class: Genetic Information Processing > Folding, sorting and degradation

[Interactions and regulation (reference wiring, genes placed by orthology)]
UREG_00230 [iscS] activates UREG_02377 [TST].
UREG_02377 [TST] activates UREG_06025 [MOCS3].
UREG_06603 [CTU1] activates UREG_04972 [CTU2].
UREG_00230 [iscS] activates UREG_06025 [MOCS3].
UREG_07878 [MOCS2B] binds UREG_06025 [MOCS3].

[Genes]
UREG_00230: cysteine desulfurase [K04487; EC 2.8.1.7]
UREG_02377: hypothetical protein [K01011; EC 2.8.1.1, 2.8.1.2]
UREG_06025: dinucleotide-utilizing enzyme [K11996; EC 2.7.7.80, 2.8.1.11]
UREG_06603: VEG136 protein [K14168; EC 2.7.7.-]
UREG_04972: hypothetical protein [K14169]
UREG_07878: similar to molybdopterin synthase large subunit CnxH [K03635; EC 2.8.1.12]
UREG_02899: molybdenum cofactor biosynthesis protein 1 A [K03639; EC 4.1.99.22]
